# beta-Alanine metabolism - Paenibacillus polymyxa CR1
KEGG pathway ppol00410
Organism: Paenibacillus polymyxa CR1 (Prokaryotes > Bacteria > Bacilli > Paenibacillus)
The steps and any description are KEGG's general ones. This genome's genes are matched to them by orthology.
Class: Metabolism > Metabolism of other amino acids

Reactions
* beta-Alanine => Pantothenate. ATP + (R)-Pantoate + beta-Alanine <=> AMP + Diphosphate + Pantothenate (R02473, EC 6.3.2.1). Catalysed by pantoate--beta-alanine ligase: X809_30845.
* L-Aspartate => beta-Alanine. L-Aspartate <=> beta-Alanine + CO2 (R00489, EC 4.1.1.11). Catalysed by aspartate 1-decarboxylase: X809_30840.

Compounds on the reference map, across all species
Acetyl-CoA; L-Aspartate; Malonyl-CoA; beta-Alanine; Propanoyl-CoA; Uracil; L-Histidine; 3-Oxopropanoate; Spermidine; 4-Aminobutanoate; Malonate; Carnosine; 5,6-Dihydrouracil; 4-Aminobutyraldehyde; Spermine; Propynoate; Pantothenate; Propenoyl-CoA; 1,3-Diaminopropane; 3-Hydroxypropanoate; N-Acetyl-beta-alanine; beta-Alanyl-N(pi)-methyl-L-histidine; beta-Alanyl-CoA; 3-Ureidopropionate; D-4'-Phosphopantothenate; Quinolinate; beta-Alanyl-L-arginine; beta-Alanyl-L-lysine; 3-Aminopropanal; 3-Hydroxypropionyl-CoA; beta-Nitropropanoate; 3-Aminopropiononitrile

Related pathways
* Fatty acid biosynthesis; Pyrimidine metabolism; Alanine, aspartate and glutamate metabolism; Arginine and proline metabolism; Cyanoamino acid metabolism; Propanoate metabolism; Pantothenate and CoA biosynthesis
